5-methoxycarbonylmethyl-2-thiouridine-tRNA biosynthesis in Hirundo rustica rustica

Class: tRNA modification. Proteins placed by automatic annotation (unreviewed entries).

Member: molybdopterin-synthase adenylyltransferase (EC 2.7.7.80); molybdopterin synthase sulfurtransferase (EC 2.8.1.11). Genes: MOCS3 (DUI87_28024, A0A3M0J6D7)
  [molybdopterin-synthase sulfur-carrier protein]-C-terminal Gly-Gly + ATP + H(+) = [molybdopterin-synthase sulfur-carrier protein]-C-terminal Gly-Gly-AMP + diphosphate [RHEA:43616]
  [molybdopterin-synthase sulfur-carrier protein]-C-terminal Gly-Gly-AMP + S-sulfanyl-L-cysteinyl-[cysteine desulfurase] + AH2 = [molybdopterin-synthase sulfur-carrier protein]-C-terminal-Gly-aminoethanethioate + L-cysteinyl-[cysteine desulfurase] + A + AMP + 2 H(+) [RHEA:48612]
Member: tRNA carboxymethyluridine synthase (EC 2.3.1.311). Genes: DUI87_05615 (A0A3M0KUR6)
  uridine(34) in tRNA + acetyl-CoA + S-adenosyl-L-methionine + H2O = 5-(carboxymethyl)uridine(34) in tRNA + 5'-deoxyadenosine + L-methionine + CoA + 2 H(+) [RHEA:61020]
Other members. Genes: DUI87_29708 (A0A3M0IX29), DUI87_25355 (A0A3M0J9M1), CTU2 (DUI87_14352, A0A3M0KDM2), DUI87_07933 (A0A3M0KYA2), DUI87_00754 (A0A3M0LHI5)
